One subsystem of EMBL GEMs Citromicrobium bathyomarinum JL354, a genome-scale metabolic model of Citromicrobium bathyomarinum JL354: 13 reactions and 14 genes.
The model file names no subsystems; reactions are grouped by the subsystem or pathway that their identifiers have in BiGG, VMH, KEGG or MetaCyc, so a group may be only a fragment of its pathway.

- L-Aspartate + ATP <-> 4-Phospho-L-aspartate + ADP in the cytosol. Aspartate kinase (EC 2.7.2.4), no gene assigned.
- L-Aspartate 4-semialdehyde + NADP+ + Phosphate <-> 4-Phospho-L-aspartate + H+ + NADPH in the cytosol. Aspartate-semialdehyde dehydrogenase (EC 1.2.1.11), encoded by MMEL_RS0115800.
- L-Allo-threonine + NADP+ <-> L-2-Amino-3-oxobutanoate + H+ + NADPH in the cytosol. L-allo-threonine dehydrogenase (EC 1.1.1.381), encoded by MMEL_RS0113410 or MMEL_RS0114975.
- L-Homoserine + NADP+ <-> L-Aspartate 4-semialdehyde + H+ + NADPH in the cytosol. Homoserine dehydrogenase (NADPH) (EC 1.1.1.3), encoded by MMEL_RS0114905.
- L-Aspartate 4-semialdehyde + Pyruvate -> 2,3-Dihydrodipicolinate + H+ + 2 H2O in the cytosol. Dihydrodipicolinate synthase, encoded by dapA.
- 2,3-Dihydrodipicolinate + H+ + NADPH -> NADP+ + 2,3,4,5-Tetrahydrodipicolinate in the cytosol. Dihydrodipicolinate reductase (NADPH) (EC 1.3.1.26), encoded by dapB.
- H2O + Succinyl-CoA + 2,3,4,5-Tetrahydrodipicolinate -> CoA + N-Succinyl-2-L-amino-6-oxoheptanedioate in the cytosol. Tetrahydrodipicolinate succinylase (EC 2.3.1.117), encoded by dapD.
- 2-Oxoglutarate + N-Succinyl-LL-2,6-diaminoheptanedioate <-> L-Glutamate + N-Succinyl-2-L-amino-6-oxoheptanedioate in the cytosol. Succinyldiaminopimelate transaminase (EC 2.6.1.17), encoded by MMEL_RS0115020.
- ATP + L-Homoserine -> ADP + H+ + O-Phospho-L-homoserine in the cytosol. Homoserine kinase (EC 2.7.1.39), encoded by MMEL_RS0113090.
- H2O + O-Phospho-L-homoserine -> Phosphate + L-Threonine in the cytosol. Threonine synthase (EC 4.2.3.1), encoded by thrC.
- H2O + N-Succinyl-LL-2,6-diaminoheptanedioate -> LL-2,6-Diaminoheptanedioate + Succinate in the cytosol. Succinyl-diaminopimelate desuccinylase (EC 3.5.1.18), encoded by dapE.
- LL-2,6-Diaminoheptanedioate <-> Meso-2,6-Diaminoheptanedioate in the cytosol. Diaminopimelate epimerase (EC 5.1.1.7), encoded by dapF.
- Meso-2,6-Diaminoheptanedioate + H+ -> CO2 + L-Lysine in the cytosol. Diaminopimelate decarboxylase (EC 4.1.1.20), encoded by MMEL_RS0109300 or lysA.

Subsystem: Threonine and Lysine Metabolism